A KEGG organism pathway
Organism: Blautia wexlerae (Prokaryotes > Bacteria > Clostridia > Blautia)
Genes are placed on KEGG's reference pathway by orthology. The organism may not use every step.

Genes:
- secY (NQ550_15190): preprotein translocase subunit SecY [K03076]
- secE (NQ550_21110): preprotein translocase subunit SecE [K03073]
- secG (NQ550_06230): preprotein translocase subunit SecG [K03075]
- NQ550_12535: protein translocase subunit SecDF [K12257]
- yajC (NQ550_11740): preprotein translocase subunit YajC [K03210]
- secA (NQ550_18165): preprotein translocase subunit SecA [K03070; EC 7.4.2.8]
- ffh (NQ550_07695): signal recognition particle protein [K03106; EC 3.6.5.4]
- ffs (NQ550_01630): signal recognition particle sRNA large type [K01983]
- ftsY (NQ550_07620): signal recognition particle-docking protein FtsY [K03110]
- lepB (NQ550_09145): signal peptidase I [K03100; EC 3.4.21.89]
- lepB (NQ550_21655): signal peptidase I [K03100; EC 3.4.21.89]

This pathway is Protein export - Blautia wexlerae.
KEGG pathway bwx03060
Class: Genetic Information Processing > Folding, sorting and degradation
